A KEGG organism pathway
Organism: Acidilobus sp. 7A (Prokaryotes > Archaea > Thermoproteota > Acidilobus)
Derived from the reference map by orthology, which does not show that the pathway is active here.

Reactions
* L-Asparagine => L-Aspartate. L-Asparagine + H2O <=> L-Aspartate + Ammonia (R00485, EC 3.5.1.1). Catalysed by L-asparaginase / beta-aspartyl-peptidase: SE86_05775.
* Glycine <=> L-Serine. 5,10-Methylenetetrahydrofolate + Glycine + H2O <=> Tetrahydrofolate + L-Serine (R00945, EC 2.1.2.1). Catalysed by glycine hydroxymethyltransferase: SE86_07345.

The pathway described above: Cyanoamino acid metabolism - Acidilobus sp. 7A
KEGG pathway acia00460
Class: Metabolism > Metabolism of other amino acids
